Organism: Lonicera japonica
Source: MapMan bin assignment (PLAZA 5.0)

Genes assigned to this bin (1):
- Lj5A174T74

MapMan bin: Protein translocation > chloroplast > thylakoid membrane SRP insertion system > SRP43-SRP54 transit complex > component cpSRP43
Identifier: 23.1.7.3.1
Parent bin: Protein translocation > chloroplast > thylakoid membrane SRP insertion system > SRP43-SRP54 transit complex
